One subsystem of AGORA2 Lactobacillus dextrinicus DSM 20335, a genome-scale metabolic model of Lactobacillus dextrinicus DSM 20335, version 2.01: 4 reactions and 5 genes.
Reactions are grouped by the subsystem they have in other AGORA2 strains.

reaction | equation | compartment | EC | gene rule | PMID
Adenine Phosphoribosyltransferase | Adenine + 5-Phospho-alpha-D-ribose 1-diphosphate -> AMP + Diphosphate | cytoplasm | 2.4.2.7, 2.4.2.8 | FC84_RS03320 | -
Guanine Phosphoribosyltransferase | Guanine + 5-Phospho-alpha-D-ribose 1-diphosphate -> GMP + Diphosphate | cytoplasm | 2.4.2.22, 2.4.2.7, 2.4.2.8 | FC84_RS00025 | -
Hypoxanthine Phosphoribosyltransferase (Hypoxanthine) | Hypoxanthine + 5-Phospho-alpha-D-ribose 1-diphosphate -> IMP + Diphosphate | cytoplasm | 2.4.2.8 | FC84_RS00025 | -
uracil phosphoribosyltransferase | 5-Phospho-alpha-D-ribose 1-diphosphate + uracil -> Diphosphate + UMP | cytoplasm | 2.4.2.9 | (FC84_RS02810 or FC84_RS02225) and (FC84_RS00605 or FC84_RS02810 or FC84_RS02225) | -

Genes: FC84_RS03320, FC84_RS00025, FC84_RS02810, FC84_RS02225, FC84_RS00605

Subsystem: Nucleotide salvage pathway